A KEGG organism pathway
Organism: Halosimplex rubrum (Prokaryotes > Archaea > Methanobacteriota > Halosimplex)
The steps and any description are KEGG's general ones. This genome's genes are matched to them by orthology.

[Reaction sequence 1]
Step 1: L-Aspartate => Iminoaspartate. L-Aspartate + Oxygen <=> Iminoaspartate + Hydrogen peroxide (R00481, EC 1.4.3.16). Catalysed by L-aspartate oxidase: HZS55_01160.
Step 2: Iminoaspartate => Quinolinate. Quinolinate + 2 H2O + Orthophosphate <=> Iminoaspartate + Glycerone phosphate (R04292, EC 2.5.1.72). Catalysed by quinolinate synthase: nadA (HZS55_01165).
Step 3: Quinolinate => Nicotinate D-ribonucleotide. Nicotinate D-ribonucleotide + Diphosphate + CO2 <=> Quinolinate + 5-Phospho-alpha-D-ribose 1-diphosphate (R03348, EC 2.4.2.19). Catalysed by nicotinate-nucleotide pyrophosphorylase (carboxylating): nadC (HZS55_01155).
Step 4: Nicotinate D-ribonucleotide <=> Deamino-NAD+. ATP + Nicotinate D-ribonucleotide <=> Diphosphate + Deamino-NAD+ (R03005, EC 2.7.7.1). Catalysed by nicotinamide-nucleotide adenylyltransferase: HZS55_08520.
Step 5: Deamino-NAD+ => NAD+. ATP + Deamino-NAD+ + Ammonia <=> AMP + Diphosphate + NAD+ (R00189, EC 6.3.1.5). Catalysed by NAD+ synthase: HZS55_05040, nadE (HZS55_08325), HZS55_22345.

[Further reactions]
  Succinate semialdehyde => Succinate. Succinate semialdehyde + NAD+ + H2O <=> Succinate + NADH + H+ (R00713, EC 1.2.1.16). Catalysed by succinate-semialdehyde dehydrogenase / glutarate-semialdehyde dehydrogenase: HZS55_16775, HZS55_18230.
  Succinate semialdehyde => Succinate. Succinate semialdehyde + NADP+ + H2O <=> Succinate + NADPH + H+ (R00714, EC 1.2.1.16, 1.2.1.79). Catalysed by succinate-semialdehyde dehydrogenase / glutarate-semialdehyde dehydrogenase: HZS55_16775, HZS55_18230.
  Nicotinate D-ribonucleotide <=> Nicotinate. Nicotinate D-ribonucleotide + Diphosphate + ADP + Orthophosphate <=> Nicotinate + 5-Phospho-alpha-D-ribose 1-diphosphate + ATP + H2O + H+ (R01724, EC 6.3.4.21). Catalysed by nicotinate phosphoribosyltransferase: HZS55_21110.
  Nicotinate D-ribonucleotide => Nicotinate D-ribonucleoside. Nicotinate D-ribonucleotide + H2O <=> Nicotinate D-ribonucleoside + Orthophosphate (R03346, EC 3.1.3.5). Catalysed by 5'/3'-nucleotidase: surE (HZS55_16265).
  Nicotinamide D-ribonucleotide <=> NAD+. ATP + Nicotinamide D-ribonucleotide <=> Diphosphate + NAD+ (R00137, EC 2.7.7.1). Catalysed by nicotinamide-nucleotide adenylyltransferase: HZS55_08520.
  NAD+ => NADP+. ATP + NAD+ <=> ADP + NADP+ (R00104, EC 2.7.1.23). Catalysed by NAD+ kinase: HZS55_19385, HZS55_19725.
  NAD+ => Nicotinamide. NAD+ + Histone N6-acetyl-L-lysine + H2O <=> Nicotinamide + Histone-L-lysine + O-Acetyl-ADP-ribose + H+ (R10633, EC 2.3.1.286). Catalysed by NAD-dependent protein deacetylase/lipoamidase: HZS55_10035.
  NAD+ => Nicotinamide. NAD+ + Protein N6-acetyl-L-lysine + H2O <=> Nicotinamide + Protein lysine + O-Acetyl-ADP-ribose + H+ (R10634, EC 2.3.1.286). Catalysed by NAD-dependent protein deacetylase/lipoamidase: HZS55_10035.
  Nicotinamide D-ribonucleotide => Nicotinate D-ribonucleotide. Nicotinamide D-ribonucleotide + H2O <=> Nicotinate D-ribonucleotide + Ammonia (R02322, EC 3.5.1.42). Catalysed by nicotinamide-nucleotide amidase: HZS55_01015.
  Nicotinamide D-ribonucleotide => Nicotinamide-beta-riboside. Nicotinamide D-ribonucleotide + H2O <=> Nicotinamide-beta-riboside + Orthophosphate (R02323, EC 3.1.3.5). Catalysed by 5'/3'-nucleotidase: surE.

The pathway described above: Nicotinate and nicotinamide metabolism - Halosimplex rubrum
KEGG pathway hrr00760
Class: Metabolism > Metabolism of cofactors and vitamins
